Glutathione metabolism in Glutamicibacter uratoxydans

Class: Sulfur metabolism. Proteins placed by automatic annotation (unreviewed entries).

Member: glutathione gamma-glutamate hydrolase (EC 3.4.19.13); gamma-glutamyltransferase (EC 2.3.2.2). Genes: AUR04nite_31770 (A0A4Y4DVL4)
  glutathione + H2O = L-cysteinylglycine + L-glutamate [RHEA:28807]
  an S-substituted glutathione + H2O = an S-substituted L-cysteinylglycine + L-glutamate [RHEA:59468]
  an N-terminal (5-L-glutamyl)-[peptide] + an alpha-amino acid = 5-L-glutamyl amino acid + an N-terminal L-alpha-aminoacyl-[peptide] [RHEA:23904]
